FMN biosynthesis in Spirosoma terrae

Class: Cofactor biosynthesis. Proteins placed by automatic annotation (unreviewed entries).

Sub-pathway: FMN from riboflavin (ATP route)
Step 1 of 1: riboflavin kinase (EC 2.7.1.26); FAD synthase (EC 2.7.7.2). Genes: GK108_09760 (A0A6L9L9S6)
  riboflavin + ATP = FMN + ADP + H(+) [RHEA:14357]
  FMN + ATP + H(+) = FAD + diphosphate [RHEA:17237]
